Organism: Naasia aerilata NBRC 108725, genome GCF_030296595.1 (Actinomycetota); 3 of 8 orthologous groups of one pathway present.

- UbiE, Ubiquinone/menaquinone biosynthesis C-methylase UbiE/MenG (COG2226): QUE51_RS00275 (WP_286277633.1, 234 aa), QUE51_RS01290 (WP_286277825.1, 254 aa), QUE51_RS02075 (WP_286277975.1, 157 aa), QUE51_RS09410 (WP_286276136.1, 168 aa), QUE51_RS12975 (WP_286276786.1, 185 aa), QUE51_RS13820 (WP_286276948.1, 268 aa)
- CypX, Cytochrome P450 (COG2124; EC 1.14.14.46): QUE51_RS10735 (WP_286276404.1, 410 aa)
- BirA2, Biotin-protein ligase (COG0340; EC 6.3.4.15): QUE51_RS08635 (WP_286279105.1, 260 aa)
Not found in this genome: BioW (COG1424), BioF (COG0156), BioA (COG0161), BioD (COG0132), BioB (COG0502)

Pathway or system: Biotin biosynthesis.
